Aminoacyl-tRNA biosynthesis - Melioribacter roseus
KEGG pathway mro00970
Organism: Melioribacter roseus (Prokaryotes > Bacteria > Ignavibacteriota > Melioribacter)
Genes are placed on KEGG's reference pathway by orthology. The organism may not use every step.
Class: Genetic Information Processing > Translation

## Reactions
L-Tyrosine => L-Tyrosyl-tRNA(Tyr). ATP + L-Tyrosine + tRNA(Tyr) <=> AMP + Diphosphate + L-Tyrosyl-tRNA(Tyr) (R02918, EC 6.1.1.1). Catalysed by tyrosyl-tRNA synthetase: MROS_2588.
L-Alanine => L-Alanyl-tRNA. ATP + L-Alanine + tRNA(Ala) <=> AMP + Diphosphate + L-Alanyl-tRNA (R03038, EC 6.1.1.7). Catalysed by alanyl-tRNA synthetase: MROS_0733.
L-Arginine => L-Arginyl-tRNA(Arg). ATP + L-Arginine + tRNA(Arg) <=> AMP + Diphosphate + L-Arginyl-tRNA(Arg) (R03646, EC 6.1.1.19). Catalysed by arginyl-tRNA synthetase: MROS_2304.
L-Asparagine => L-Asparaginyl-tRNA(Asn). ATP + L-Asparagine + tRNA(Asn) <=> AMP + Diphosphate + L-Asparaginyl-tRNA(Asn) (R03648, EC 6.1.1.22). Catalysed by asparaginyl-tRNA synthetase: MROS_0139.
L-Asparaginyl-tRNA(Asn) => L-Aspartyl-tRNA(Asn). L-Asparaginyl-tRNA(Asn) + L-Glutamate + Orthophosphate + ADP <=> L-Aspartyl-tRNA(Asn) + L-Glutamine + ATP + H2O (R04212, EC 6.3.5.6). Catalysed by aspartyl-tRNA(Asn)/glutamyl-tRNA(Gln) amidotransferase subunit A: MROS_2712; aspartyl-tRNA(Asn)/glutamyl-tRNA(Gln) amidotransferase subunit B: MROS_1702; aspartyl-tRNA(Asn)/glutamyl-tRNA(Gln) amidotransferase subunit C: MROS_0389.
L-Cysteine => L-Cysteinyl-tRNA(Cys). ATP + L-Cysteine + tRNA(Cys) <=> AMP + Diphosphate + L-Cysteinyl-tRNA(Cys) (R03650, EC 6.1.1.16). Catalysed by cysteinyl-tRNA synthetase: MROS_2049.
L-Glutamine => Glutaminyl-tRNA. ATP + L-Glutamine + tRNA(Gln) <=> AMP + Diphosphate + Glutaminyl-tRNA (R03652, EC 6.1.1.18). Catalysed by glutaminyl-tRNA synthetase: MROS_2270.
Glutaminyl-tRNA => L-Glutamyl-tRNA(Gln). Glutaminyl-tRNA + L-Glutamate + Orthophosphate + ADP <=> L-Glutamyl-tRNA(Gln) + L-Glutamine + ATP + H2O (R03905, EC 6.3.5.7). Catalysed by aspartyl-tRNA(Asn)/glutamyl-tRNA(Gln) amidotransferase subunit A: MROS_2712; aspartyl-tRNA(Asn)/glutamyl-tRNA(Gln) amidotransferase subunit B: MROS_1702; aspartyl-tRNA(Asn)/glutamyl-tRNA(Gln) amidotransferase subunit C: MROS_0389.
Glycine => Glycyl-tRNA(Gly). ATP + Glycine + tRNA(Gly) <=> AMP + Diphosphate + Glycyl-tRNA(Gly) (R03654, EC 6.1.1.14). Catalysed by glycyl-tRNA synthetase: MROS_0662.
L-Histidine => L-Histidyl-tRNA(His). ATP + L-Histidine + tRNA(His) <=> AMP + Diphosphate + L-Histidyl-tRNA(His) (R03655, EC 6.1.1.21). Catalysed by histidyl-tRNA synthetase: MROS_0371.
L-Isoleucine => L-Isoleucyl-tRNA(Ile). ATP + L-Isoleucine + tRNA(Ile) <=> AMP + Diphosphate + L-Isoleucyl-tRNA(Ile) (R03656, EC 6.1.1.5). Catalysed by isoleucyl-tRNA synthetase: MROS_2112.
L-Leucine => L-Leucyl-tRNA. ATP + L-Leucine + tRNA(Leu) <=> AMP + Diphosphate + L-Leucyl-tRNA (R03657, EC 6.1.1.4). Catalysed by leucyl-tRNA synthetase: MROS_1551.
L-Lysine => L-Lysyl-tRNA. ATP + L-Lysine + tRNA(Lys) <=> AMP + Diphosphate + L-Lysyl-tRNA (R03658, EC 6.1.1.6). Catalysed by lysyl-tRNA synthetase, class II: MROS_2549.
L-Methionine => L-Methionyl-tRNA. ATP + L-Methionine + tRNA(Met) <=> AMP + Diphosphate + L-Methionyl-tRNA (R03659, EC 6.1.1.10). Catalysed by methionyl-tRNA synthetase: MROS_0174.
L-Methionyl-tRNA + 10-Formyltetrahydrofolate <=> Tetrahydrofolate + N-Formylmethionyl-tRNA (R03940, EC 2.1.2.9). Catalysed by methionyl-tRNA formyltransferase: MROS_2423.
L-Phenylalanine => L-Phenylalanyl-tRNA(Phe). ATP + L-Phenylalanine + tRNA(Phe) <=> AMP + Diphosphate + L-Phenylalanyl-tRNA(Phe) (R03660, EC 6.1.1.20). Catalysed by phenylalanyl-tRNA synthetase alpha chain: MROS_0067; phenylalanyl-tRNA synthetase beta chain: MROS_0066.
L-Proline => L-Prolyl-tRNA(Pro). ATP + L-Proline + tRNA(Pro) <=> AMP + Diphosphate + L-Prolyl-tRNA(Pro) (R03661, EC 6.1.1.15). Catalysed by prolyl-tRNA synthetase: MROS_1177.
L-Serine => L-Seryl-tRNA(Ser). ATP + L-Serine + tRNA(Ser) <=> AMP + Diphosphate + L-Seryl-tRNA(Ser) (R03662, EC 6.1.1.11). Catalysed by seryl-tRNA synthetase: MROS_1552.
L-Threonine => L-Threonyl-tRNA(Thr). ATP + L-Threonine + tRNA(Thr) <=> AMP + Diphosphate + L-Threonyl-tRNA(Thr) (R03663, EC 6.1.1.3). Catalysed by threonyl-tRNA synthetase: MROS_0071.
L-Tryptophan => L-Tryptophanyl-tRNA(Trp). ATP + L-Tryptophan + tRNA(Trp) <=> AMP + Diphosphate + L-Tryptophanyl-tRNA(Trp) (R03664, EC 6.1.1.2). Catalysed by tryptophanyl-tRNA synthetase: MROS_2554.
L-Valine => L-Valyl-tRNA(Val). ATP + L-Valine + tRNA(Val) <=> AMP + Diphosphate + L-Valyl-tRNA(Val) (R03665, EC 6.1.1.9). Catalysed by valyl-tRNA synthetase: MROS_1285.
L-Aspartate => L-Aspartyl-tRNA(Asp). tRNA(Asp) + L-Aspartate + ATP <=> L-Aspartyl-tRNA(Asp) + Diphosphate + AMP (R05577, EC 6.1.1.12). Catalysed by aspartyl-tRNA synthetase: MROS_0601.
L-Glutamate => L-Glutamyl-tRNA(Glu). tRNA(Glu) + L-Glutamate + ATP <=> L-Glutamyl-tRNA(Glu) + Diphosphate + AMP (R05578, EC 6.1.1.17). Catalysed by glutamyl-tRNA synthetase: MROS_2271.
L-Serine => L-Seryl-tRNA(Sec). ATP + L-Serine + tRNA(Sec) <=> AMP + Diphosphate + L-Seryl-tRNA(Sec) (R08218, EC 6.1.1.11). Catalysed by seryl-tRNA synthetase: MROS_1552.

## Other genes on the map
MROS_R27: tRNA-Ala [K14218]
MROS_R45: tRNA-Ala [K14218]
MROS_R01: tRNA-Arg [K14219]
MROS_R14: tRNA-Arg [K14219]
MROS_R15: tRNA-Arg [K14219]
MROS_R19: tRNA-Arg [K14219]
MROS_R43: tRNA-Arg [K14219]
MROS_R18: tRNA-Asn [K14220]
MROS_R21: tRNA-Asp [K14221]
MROS_R32: tRNA-Cys [K14222]
MROS_R08: tRNA-Gln [K14223]
MROS_R35: tRNA-Gln [K14223]
MROS_R31: tRNA-Glu [K14224]
MROS_R40: tRNA-Glu [K14224]
MROS_R41: tRNA-Glu [K14224]
MROS_R06: tRNA-Gly [K14225]
MROS_R11: tRNA-Gly [K14225]
MROS_R33: tRNA-Gly [K14225]
MROS_R42: tRNA-His [K14226]
MROS_R26: tRNA-Ile [K14227]
MROS_R03: tRNA-Leu [K14228]
MROS_R34: tRNA-Leu [K14228]
MROS_R37: tRNA-Leu [K14228]
MROS_R38: tRNA-Leu [K14228]
MROS_R48: tRNA-Leu [K14228]
MROS_R17: tRNA-Lys [K14229]
MROS_R20: tRNA-Lys [K14229]
MROS_R04: tRNA-Met [K14230]
MROS_R16: tRNA-Met [K14230]
MROS_R24: tRNA-Met [K14230]
MROS_R07: tRNA-Phe [K14231]
MROS_R30: tRNA-Pro [K14232]
MROS_R39: tRNA-Pro [K14232]
MROS_R44: tRNA-Pro [K14232]
MROS_R23: tRNA-Ser [K14233]
MROS_R36: tRNA-Ser [K14233]
MROS_R46: tRNA-Ser [K14233]
MROS_R47: tRNA-Ser [K14233]
MROS_R10: tRNA-Thr [K14234]
MROS_R13: tRNA-Thr [K14234]
MROS_R22: tRNA-Thr [K14234]
MROS_R09: tRNA-Trp [K14235]
MROS_R12: tRNA-Tyr [K14236]
MROS_R02: tRNA-Val [K14237]
MROS_R05: tRNA-Val [K14237]
